Ether lipid metabolism - Diprion similis
KEGG pathway dsm00565
Organism: Diprion similis (Eukaryotes > Animals > Insects > Hymenoptera)
The steps and any description are KEGG's general ones. This genome's genes are matched to them by orthology.
Class: Metabolism > Lipid metabolism

Reactions:
1-(1-Alkenyl)-sn-glycero-3-phosphocholine => sn-Glycero-3-phosphocholine. 1-(1-Alkenyl)-sn-glycero-3-phosphocholine + H2O <=> Aldehyde + sn-Glycero-3-phosphocholine (R02745, EC 3.3.2.2). Catalysed by alkenylglycerophosphocholine hydrolase: 124412692.
sn-Glycero-3-phosphoethanolamine => 1-(1-Alkenyl)-sn-glycero-3-phosphoethanolamine. 1-(1-Alkenyl)-sn-glycero-3-phosphoethanolamine + H2O <=> Aldehyde + sn-Glycero-3-phosphoethanolamine (R03415, EC 3.3.2.2). Catalysed by alkenylglycerophosphocholine hydrolase: 124412692.
O-1-Alk-1-enyl-2-acyl-sn-glycero-3-phosphoethanolamine => 1-(1-Alkenyl)-sn-glycero-3-phosphoethanolamine. O-1-Alk-1-enyl-2-acyl-sn-glycero-3-phosphoethanolamine + H2O <=> 1-(1-Alkenyl)-sn-glycero-3-phosphoethanolamine + Carboxylate (R07379, EC 3.1.1.4). Catalysed by secretory phospholipase A2: 124406835, 124408117, GXIVsPLA2 (124415847), 124416432; calcium-independent phospholipase A2: 124411691, iPLA2-VIA (124411692).
1-(1-Alkenyl)-sn-glycero-3-phosphoethanolamine => 1-(1-Alkenyl)-sn-glycero-3-phosphate. 1-(1-Alkenyl)-sn-glycero-3-phosphoethanolamine + H2O <=> 1-(1-Alkenyl)-sn-glycero-3-phosphate + Ethanolamine (R07388, EC 3.1.4.39). Catalysed by lysophospholipase D: 124404969, GDPD1-like.
O-1-Alk-1-enyl-2-acyl-sn-glycero-3-phosphoethanolamine <=> 1-Alkenyl-2-acylglycerol. O-1-Alk-1-enyl-2-acyl-sn-glycero-3-phosphoethanolamine + CMP <=> 1-Alkenyl-2-acylglycerol + CDP-ethanolamine (R07384, EC 2.7.8.1). Catalysed by ethanolaminephosphotransferase: 124406936; choline/ethanolamine phosphotransferase: bbc (124412654).
O-1-Alk-1-enyl-2-acyl-sn-glycero-3-phosphoethanolamine => 2-Acyl-1-(1-alkenyl)-sn-glycero-3-phosphate. O-1-Alk-1-enyl-2-acyl-sn-glycero-3-phosphoethanolamine + H2O <=> 2-Acyl-1-(1-alkenyl)-sn-glycero-3-phosphate + Ethanolamine (R07385, EC 3.1.4.4). Catalysed by phospholipase D1/2: Pld (124409046); phospholipase D3/4: 124408443, 124409073.
1-Alkyl-2-acetyl-sn-glycerol => 2-Acetyl-1-alkyl-sn-glycero-3-phosphocholine. CDP-choline + 1-Alkyl-2-acetyl-sn-glycerol <=> CMP + 2-Acetyl-1-alkyl-sn-glycero-3-phosphocholine (R04321, EC 2.7.8.2). Catalysed by choline/ethanolamine phosphotransferase: bbc.
2-Acetyl-1-alkyl-sn-glycero-3-phosphocholine => 1-Organyl-2-lyso-sn-glycero-3-phosphocholine. 2-Acetyl-1-alkyl-sn-glycero-3-phosphocholine + H2O <=> 1-Organyl-2-lyso-sn-glycero-3-phosphocholine + Acetate (R04452, EC 3.1.1.47). Catalysed by platelet-activating factor acetylhydrolase IB subunit alpha: Lis-1 (124410566).
1-Organyl-2-lyso-sn-glycero-3-phosphocholine => 2-Acetyl-1-alkyl-sn-glycero-3-phosphocholine. Acetyl-CoA + 1-Organyl-2-lyso-sn-glycero-3-phosphocholine <=> CoA + 2-Acetyl-1-alkyl-sn-glycero-3-phosphocholine (R03437, EC 2.3.1.67). Catalysed by lysophosphatidylcholine acyltransferase / lyso-PAF acetyltransferase: LPCAT (124405320).
1-Organyl-2-lyso-sn-glycero-3-phosphocholine => 1-Radyl-2-acyl-sn-glycero-3-phosphocholine. Acyl-CoA + 1-Organyl-2-lyso-sn-glycero-3-phosphocholine <=> CoA + 1-Radyl-2-acyl-sn-glycero-3-phosphocholine (R03438, EC 2.3.1.23). Catalysed by lysophosphatidylcholine acyltransferase / lyso-PAF acetyltransferase: LPCAT.
1-Radyl-2-acyl-sn-glycero-3-phosphocholine => 1-Organyl-2-lyso-sn-glycero-3-phosphocholine. 1-Radyl-2-acyl-sn-glycero-3-phosphocholine + H2O <=> 1-Organyl-2-lyso-sn-glycero-3-phosphocholine + Carboxylate (R07387, EC 3.1.1.4). Catalysed by secretory phospholipase A2: 124406835, 124408117, GXIVsPLA2, 124416432; calcium-independent phospholipase A2: 124411691, iPLA2-VIA.
2-Acyl-1-alkyl-sn-glycero-3-phosphate => 1-Alkyl-2-acylglycerol. 2-Acyl-1-alkyl-sn-glycero-3-phosphate + H2O <=> 1-Alkyl-2-acylglycerol + Orthophosphate (R04162, EC 3.1.3.4). Catalysed by phospholipid phosphatase: wun (124410438).
1-Alkyl-2-acylglycerol => 1-Alkyl-2-acylglycerophosphoethanolamine. CDP-ethanolamine + 1-Alkyl-2-acylglycerol <=> CMP + 1-Alkyl-2-acylglycerophosphoethanolamine (R06364, EC 2.7.8.1). Catalysed by ethanolaminephosphotransferase: 124406936; choline/ethanolamine phosphotransferase: bbc.
1-Alkyl-2-acylglycerophosphoethanolamine => O-1-Alk-1-enyl-2-acyl-sn-glycero-3-phosphoethanolamine. 1-Alkyl-2-acylglycerophosphoethanolamine + 2 Ferrocytochrome b5 + Oxygen + 2 H+ <=> O-1-Alk-1-enyl-2-acyl-sn-glycero-3-phosphoethanolamine + 2 Ferricytochrome b5 + 2 H2O (R04571, EC 1.14.19.77). Catalysed by plasmanylethanolamine desaturase: Kua (124405371).
1-Alkyl-2-acylglycerol => 1-Radyl-2-acyl-sn-glycero-3-phosphocholine. 1-Alkyl-2-acylglycerol + CDP-choline <=> 1-Radyl-2-acyl-sn-glycero-3-phosphocholine + CMP (R07389, EC 2.7.8.2). Catalysed by choline/ethanolamine phosphotransferase: bbc.
Acylglycerone phosphate => O-Alkylglycerone phosphate. Acylglycerone phosphate + Long-chain alcohol <=> O-Alkylglycerone phosphate + Long-chain acid anion (R04311, EC 2.5.1.26). Catalysed by alkyldihydroxyacetonephosphate synthase: Agps (124407238).

Other genes on the map:
[EC:3.1.4.39]
